One subsystem of EMBL GEMs Clostridium merdae Marseille P2953, a genome-scale metabolic model of Clostridium merdae Marseille P2953: 21 reactions and 25 genes.
The model file names no subsystems; reactions are grouped by the subsystem or pathway that their identifiers have in BiGG, VMH, KEGG or MetaCyc, so a group may be only a fragment of its pathway.

reaction | equation | compartment | EC | gene rule | PMID
3-deoxy-D-arabino-heptulosonate 7-phosphate synthetase | D-Erythrose 4-phosphate + H2O + Phosphoenolpyruvate → 2-Dehydro-3-deoxy-D-arabino-heptonate 7-phosphate + Phosphate | cytosol | 2.5.1.54 | WP_085831951.1 | -
3-dehydroquinate synthase | 2-Dehydro-3-deoxy-D-arabino-heptonate 7-phosphate → 3-Dehydroquinate + Phosphate | cytosol | 4.2.3.4 | WP_085831949.1 | -
3-dehydroquinate dehydratase, irreversible | 3-Dehydroquinate → 3-Dehydroshikimate + H2O | cytosol | 4.2.1.10 | WP_085832925.1 or WP_085834205.1 | -
Shikimate dehydrogenase | 3-Dehydroshikimate + H+ + NADPH ⇌ NADP+ + Shikimate | cytosol | 1.1.1.282 | WP_085831953.1 or WP_085833088.1 | -
Shikimate kinase | ATP + Shikimate → ADP + H+ + Shikimate 5-phosphate | cytosol | 2.7.1.71 | WP_085831952.1 | -
3-phosphoshikimate 1-carboxyvinyltransferase | Phosphoenolpyruvate + Shikimate 5-phosphate ⇌ 5-O-(1-Carboxyvinyl)-3-phosphoshikimate + Phosphate | cytosol | 2.5.1.19 | WP_085831948.1 | -
Chorismate synthase | 5-O-(1-Carboxyvinyl)-3-phosphoshikimate → Chorismate + Phosphate | cytosol | 4.2.3.5 | WP_085831947.1 | -
Anthranilate synthase | Chorismate + L-Glutamine → Anthranilate + L-Glutamate + H+ + Pyruvate | cytosol | 4.1.3.27 | WP_085832342.1 or WP_085832344.1 or (WP_085832342.1 and WP_085832344.1) | -
Anthranilate phosphoribosyltransferase | Anthranilate + 5-Phospho-alpha-D-ribose 1-diphosphate → Diphosphate + N-(5-Phospho-D-ribosyl)anthranilate | cytosol | 2.4.2.18 | WP_085832341.1 or WP_085832342.1 or WP_085832344.1 | -
Phosphoribosylanthranilate isomerase (irreversible) | N-(5-Phospho-D-ribosyl)anthranilate → 1-(2-Carboxyphenylamino)-1-deoxy-D-ribulose 5-phosphate | cytosol | 5.3.1.24 | WP_085832337.1 | -
Indole-3-glycerol-phosphate synthase | 1-(2-Carboxyphenylamino)-1-deoxy-D-ribulose 5-phosphate + H+ → C'-(3-Indolyl)-glycerol 3-phosphate + CO2 + H2O | cytosol | 4.1.1.48 | WP_085832339.1 | -
Tryptophan synthase (indoleglycerol phosphate) | C'-(3-Indolyl)-glycerol 3-phosphate + L-Serine → Glyceraldehyde 3-phosphate + H2O + L-Tryptophan | cytosol | 4.2.1.20 | WP_085832335.1 and WP_085832336.1 | -
Tryptophanase (L-tryptophan) | H2O + L-Tryptophan ⇌ Indole + Ammonium + Pyruvate | cytosol | 4.1.99.1 | - | -
Tryptophan synthase (indole) | Indole + L-Serine → H2O + L-Tryptophan | cytosol | 4.2.1.20 | WP_085832336.1 | -
Tryptophan synthase (indoleglycerol phosphate) | C'-(3-Indolyl)-glycerol 3-phosphate → Glyceraldehyde 3-phosphate + Indole | cytosol | 4.2.1.20 | WP_085832335.1 | -
Phenylalanine transaminase | 2-Oxoglutarate + L-Phenylalanine ⇌ L-Glutamate + Phenylpyruvate | cytosol | 2.6.1.9 | WP_085832011.1 or WP_085832267.1 or WP_085832781.1 or WP_085832795.1 or WP_085833286.1 or WP_085833672.1 | -
Tyrosine transaminase | 2-Oxoglutarate + L-Tyrosine ⇌ 3-(4-Hydroxyphenyl)pyruvate + L-Glutamate | cytosol | 2.6.1.1, 2.6.1.5, 2.6.1.57 | WP_085832267.1 or WP_085832781.1 or WP_085833286.1 or WP_085833672.1 | -
Chorismate mutase | Chorismate → Prephenate | cytosol | 5.4.99.5 | WP_085831946.1 or WP_085831951.1 or WP_085834186.1 | -
Prephenate dehydrogenase | NAD+ + Prephenate → 3-(4-Hydroxyphenyl)pyruvate + CO2 + NADH | cytosol | 1.3.1.12 | WP_085831950.1 | -
Prephenate dehydratase | H+ + Prephenate → CO2 + H2O + Phenylpyruvate | cytosol | 4.2.1.91 | WP_085831946.1 | -
Indole 3 pyruvate decarboxylase | H+ + Indolepyruvate ⇌ CO2 + Indole 3 acetaldehyde | cytosol | 4.1.1.74 | - | -

Genes: WP_085832341.1, WP_085832342.1, WP_085832344.1, WP_085831946.1, WP_085831951.1, WP_085834186.1, WP_085831947.1, WP_085831949.1, WP_085832925.1, WP_085834205.1, WP_085832339.1, WP_085832011.1, WP_085832267.1, WP_085832781.1, WP_085832795.1, WP_085833286.1, WP_085833672.1, WP_085831950.1, WP_085832337.1, WP_085831948.1, WP_085831953.1, WP_085833088.1, WP_085831952.1, WP_085832335.1, WP_085832336.1

Subsystem: Tyrosine, Tryptophan, and Phenylalanine Metabolism